L-alanine degradation via dehydrogenase pathway in Amycolatopsis antarctica

Class: Amino-acid degradation. Proteins placed by automatic annotation (unreviewed entries).

Sub-pathway: NH(3) and pyruvate from L-alanine
Step 1 of 1: alanine dehydrogenase (EC 1.4.1.1). Genes: ald (CFN78_19010, A0A263CZL5), ald (CFN78_09520, A0A263D6T3)
  L-alanine + NAD(+) + H2O = pyruvate + NH4(+) + NADH + H(+) [RHEA:18405]
